One subsystem of EMBL GEMs Acetobacter senegalensis 108B, a genome-scale metabolic model of Acetobacter senegalensis 108B: 9 reactions and 8 genes.
The model file names no subsystems; reactions are grouped by the subsystem or pathway that their identifiers have in BiGG, VMH, KEGG or MetaCyc, so a group may be only a fragment of its pathway.

1. Beta-D-Glucose-6-phosphate NADP+ 1-oxoreductase, EC 1.1.1.49
   NADP+ + Beta D glucose 6 phosphate => 6-phospho-D-glucono-1,5-lactone + H+ + NADPH  (cytosol)
   Genes: zwf or zwf

2. Glucose 6-phosphate dehydrogenase, EC 1.1.1.49
   D-Glucose 6-phosphate + NADP+ <=> 6-phospho-D-glucono-1,5-lactone + H+ + NADPH  (cytosol)
   Genes: zwf or zwf

3. 6-phosphogluconolactonase, EC 3.1.1.31
   6-phospho-D-glucono-1,5-lactone + H2O => 6-Phospho-D-gluconate + H+  (cytosol)
   Genes: pgl or ASN_RS17465

4. Phosphogluconate dehydrogenase, EC 1.1.1.44
   6-Phospho-D-gluconate + NADP+ => CO2 + NADPH + D-Ribulose 5-phosphate  (cytosol)
   Genes: gnd

5. Ribulose 5-phosphate 3-epimerase, EC 5.1.3.1
   D-Ribulose 5-phosphate <=> D-Xylulose 5-phosphate  (cytosol)
   Genes: rpe

6. Transketolase, EC 2.2.1.1
   Alpha-D-Ribose 5-phosphate + D-Xylulose 5-phosphate <=> Glyceraldehyde 3-phosphate + Sedoheptulose 7-phosphate  (cytosol)
   Genes: ASN_RS06860 or tkt

7. Transaldolase, EC 2.2.1.2
   Glyceraldehyde 3-phosphate + Sedoheptulose 7-phosphate <=> D-Erythrose 4-phosphate + D-Fructose 6-phosphate  (cytosol)
   Genes: ASN_RS12255

8. Transketolase, EC 2.2.1.1
   D-Erythrose 4-phosphate + D-Xylulose 5-phosphate <=> D-Fructose 6-phosphate + Glyceraldehyde 3-phosphate  (cytosol)
   Genes: ASN_RS06860 or tkt

9. G6PDH1, EC 1.1.1.363
   D-Glucose 6-phosphate + NAD+ => 6-phospho-D-glucono-1,5-lactone + H+ + NADH  (cytosol)

Subsystem: Pentose phosphate pathway